Cell cycle organisation > organellar DNA replication > DNA recombination > Holliday junction resolvase (MOC1)
Solanum tuberosum, MapMan bin assignment (PLAZA 5.0)

Identifier: 13.5.7.3
Parent bin: Cell cycle organisation > organellar DNA replication > DNA recombination

Genes assigned to this bin (1):
- PGSC0003DMG400004431
